Fatty acid activation in Pseudorhodoplanes sinuspersici RIPI110
Subsystem of EMBL GEMs Pseudorhodoplanes sinuspersici RIPI110, a genome-scale metabolic model of Pseudorhodoplanes sinuspersici RIPI110. It holds 3 reactions and 5 genes.
The model file names no subsystems; reactions are grouped by the subsystem or pathway that their identifiers have in BiGG, VMH, KEGG or MetaCyc, so a group may be only a fragment of its pathway.

1. Fatty acid  CoA ligase  hexadecanoate (FACOAL160), EC 6.2.1.3
   ATP + Coenzyme A + Hexadecanoate (n-C16:0) -> AMP + Palmitoyl-CoA (n-C16:0CoA) + Diphosphate  (cytosol)
   Genes: WP_086088298.1 or WP_086088416.1 or WP_086088814.1 or WP_086089390.1 or WP_086091060.1

2. Fatty acid  CoA ligase  hexadecenoate (FACOAL161)
   ATP + Coenzyme A + Hexadecenoate (n-C16:1) -> AMP + Hexadecenoyl-CoA (n-C16:1CoA) + Diphosphate  (cytosol)
   Genes: WP_086088416.1 or WP_086089390.1 or WP_086091060.1

3. Fatty acid  CoA ligase  octadecenoate (FACOAL181)
   ATP + Coenzyme A + Octadecenoate (n-C18:1) -> AMP + Octadecenoyl-CoA (n-C18:1CoA) + Diphosphate  (cytosol)
   Genes: WP_086088416.1 or WP_086089390.1 or WP_086091060.1

Genes: WP_086088298.1, WP_086088416.1, WP_086088814.1, WP_086089390.1, WP_086091060.1